A KEGG organism pathway
Organism: Culex quinquefasciatus (southern house mosquito) (Eukaryotes > Animals > Insects > Diptera)
The steps and any description are KEGG's general ones. This genome's genes are matched to them by orthology.

Reaction sequence 1:
Step 1: Acetyl-[acyl-carrier protein] + Malonyl-[acyl-carrier protein] => Acetoacetyl-[acp]. Acetyl-[acyl-carrier protein] + Malonyl-[acyl-carrier protein] <=> Acetoacetyl-[acp] + CO2 + Acyl-carrier protein (R04355, EC 2.3.1.179, 2.3.1.85). Catalysed by fatty acid synthase, animal type: CpipJ_CPIJ003494, CpipJ_CPIJ003495, CpipJ_CPIJ005595, CpipJ_CPIJ008367; 3-oxoacyl-[acyl-carrier-protein] synthase II: CpipJ_CPIJ004308.
Step 2: Acetoacetyl-[acp] <=> (3R)-3-Hydroxybutanoyl-[acyl-carrier protein]. (3R)-3-Hydroxybutanoyl-[acyl-carrier protein] + NADP+ <=> Acetoacetyl-[acp] + NADPH + H+ (R04533, EC 2.3.1.85). Catalysed by fatty acid synthase, animal type: CpipJ_CPIJ003494, CpipJ_CPIJ003495, CpipJ_CPIJ005595, CpipJ_CPIJ008367.
Step 3: (3R)-3-Hydroxybutanoyl-[acyl-carrier protein] <=> But-2-enoyl-[acyl-carrier protein]. (3R)-3-Hydroxybutanoyl-[acyl-carrier protein] <=> But-2-enoyl-[acyl-carrier protein] + H2O (R04428, EC 2.3.1.85). Catalysed by fatty acid synthase, animal type: CpipJ_CPIJ003494, CpipJ_CPIJ003495, CpipJ_CPIJ005595, CpipJ_CPIJ008367.
Step 4: But-2-enoyl-[acyl-carrier protein] <=> Butyryl-[acp]. Butyryl-[acp] + NADP+ <=> But-2-enoyl-[acyl-carrier protein] + NADPH + H+ (R04430, EC 2.3.1.85, 1.3.1.-). Catalysed by fatty acid synthase, animal type: CpipJ_CPIJ003494, CpipJ_CPIJ003495, CpipJ_CPIJ005595, CpipJ_CPIJ008367; mitochondrial enoyl-[acyl-carrier protein] reductase / trans-2-enoyl-CoA reductase: CpipJ_CPIJ006453, CpipJ_CPIJ014619.
Step 5: Butyryl-[acp] + Malonyl-[acyl-carrier protein] => 3-Oxohexanoyl-[acp]. Butyryl-[acp] + Malonyl-[acyl-carrier protein] <=> 3-Oxohexanoyl-[acp] + CO2 + Acyl-carrier protein (R04952, EC 2.3.1.179, 2.3.1.85). Catalysed by fatty acid synthase, animal type: CpipJ_CPIJ003494, CpipJ_CPIJ003495, CpipJ_CPIJ005595, CpipJ_CPIJ008367; 3-oxoacyl-[acyl-carrier-protein] synthase II: CpipJ_CPIJ004308.
Step 6: 3-Oxohexanoyl-[acp] <=> (3R)-3-Hydroxyhexanoyl-[acyl-carrier protein]. (3R)-3-Hydroxyhexanoyl-[acyl-carrier protein] + NADP+ <=> 3-Oxohexanoyl-[acp] + NADPH + H+ (R04953, EC 2.3.1.85). Catalysed by fatty acid synthase, animal type: CpipJ_CPIJ003494, CpipJ_CPIJ003495, CpipJ_CPIJ005595, CpipJ_CPIJ008367.
Step 7: (3R)-3-Hydroxyhexanoyl-[acyl-carrier protein] <=> trans-Hex-2-enoyl-[acp]. (3R)-3-Hydroxyhexanoyl-[acyl-carrier protein] <=> trans-Hex-2-enoyl-[acp] + H2O (R04954, EC 2.3.1.85). Catalysed by fatty acid synthase, animal type: CpipJ_CPIJ003494, CpipJ_CPIJ003495, CpipJ_CPIJ005595, CpipJ_CPIJ008367.
Step 8: trans-Hex-2-enoyl-[acp] <=> Hexanoyl-[acp]. Hexanoyl-[acp] + NADP+ <=> trans-Hex-2-enoyl-[acp] + NADPH + H+ (R04956, EC 2.3.1.85, 1.3.1.-). Catalysed by fatty acid synthase, animal type: CpipJ_CPIJ003494, CpipJ_CPIJ003495, CpipJ_CPIJ005595, CpipJ_CPIJ008367; mitochondrial enoyl-[acyl-carrier protein] reductase / trans-2-enoyl-CoA reductase: CpipJ_CPIJ006453, CpipJ_CPIJ014619.
Step 9: Hexanoyl-[acp] + Malonyl-[acyl-carrier protein] => 3-Oxooctanoyl-[acp]. Hexanoyl-[acp] + Malonyl-[acyl-carrier protein] <=> 3-Oxooctanoyl-[acp] + CO2 + Acyl-carrier protein (R04957, EC 2.3.1.179, 2.3.1.85). Catalysed by fatty acid synthase, animal type: CpipJ_CPIJ003494, CpipJ_CPIJ003495, CpipJ_CPIJ005595, CpipJ_CPIJ008367; 3-oxoacyl-[acyl-carrier-protein] synthase II: CpipJ_CPIJ004308.
Step 10: 3-Oxooctanoyl-[acp] <=> (3R)-3-Hydroxyoctanoyl-[acyl-carrier protein]. (3R)-3-Hydroxyoctanoyl-[acyl-carrier protein] + NADP+ <=> 3-Oxooctanoyl-[acp] + NADPH + H+ (R04536, EC 2.3.1.85). Catalysed by fatty acid synthase, animal type: CpipJ_CPIJ003494, CpipJ_CPIJ003495, CpipJ_CPIJ005595, CpipJ_CPIJ008367.
Step 11: (3R)-3-Hydroxyoctanoyl-[acyl-carrier protein] <=> trans-Oct-2-enoyl-[acp]. (3R)-3-Hydroxyoctanoyl-[acyl-carrier protein] <=> trans-Oct-2-enoyl-[acp] + H2O (R04537, EC 2.3.1.85). Catalysed by fatty acid synthase, animal type: CpipJ_CPIJ003494, CpipJ_CPIJ003495, CpipJ_CPIJ005595, CpipJ_CPIJ008367.
Step 12: trans-Oct-2-enoyl-[acp] <=> Octanoyl-[acp]. Octanoyl-[acp] + NADP+ <=> trans-Oct-2-enoyl-[acp] + NADPH + H+ (R04959, EC 2.3.1.85, 1.3.1.-). Catalysed by fatty acid synthase, animal type: CpipJ_CPIJ003494, CpipJ_CPIJ003495, CpipJ_CPIJ005595, CpipJ_CPIJ008367; mitochondrial enoyl-[acyl-carrier protein] reductase / trans-2-enoyl-CoA reductase: CpipJ_CPIJ006453, CpipJ_CPIJ014619.
Step 13: Octanoyl-[acp] + Malonyl-[acyl-carrier protein] => 3-Oxodecanoyl-[acp]. Octanoyl-[acp] + Malonyl-[acyl-carrier protein] <=> 3-Oxodecanoyl-[acp] + CO2 + Acyl-carrier protein (R04960, EC 2.3.1.179, 2.3.1.85). Catalysed by fatty acid synthase, animal type: CpipJ_CPIJ003494, CpipJ_CPIJ003495, CpipJ_CPIJ005595, CpipJ_CPIJ008367; 3-oxoacyl-[acyl-carrier-protein] synthase II: CpipJ_CPIJ004308.
Step 14: 3-Oxodecanoyl-[acp] <=> (3R)-3-Hydroxydecanoyl-[acyl-carrier protein]. (3R)-3-Hydroxydecanoyl-[acyl-carrier protein] + NADP+ <=> 3-Oxodecanoyl-[acp] + NADPH (R04534, EC 2.3.1.85). Catalysed by fatty acid synthase, animal type: CpipJ_CPIJ003494, CpipJ_CPIJ003495, CpipJ_CPIJ005595, CpipJ_CPIJ008367.
Step 15: (3R)-3-Hydroxydecanoyl-[acyl-carrier protein] <=> trans-Dec-2-enoyl-[acp]. (3R)-3-Hydroxydecanoyl-[acyl-carrier protein] <=> trans-Dec-2-enoyl-[acp] + H2O (R04535, EC 2.3.1.85). Catalysed by fatty acid synthase, animal type: CpipJ_CPIJ003494, CpipJ_CPIJ003495, CpipJ_CPIJ005595, CpipJ_CPIJ008367.
Step 16: trans-Dec-2-enoyl-[acp] <=> Decanoyl-[acp]. Decanoyl-[acp] + NADP+ <=> trans-Dec-2-enoyl-[acp] + NADPH + H+ (R04962, EC 2.3.1.85, 1.3.1.-). Catalysed by fatty acid synthase, animal type: CpipJ_CPIJ003494, CpipJ_CPIJ003495, CpipJ_CPIJ005595, CpipJ_CPIJ008367; mitochondrial enoyl-[acyl-carrier protein] reductase / trans-2-enoyl-CoA reductase: CpipJ_CPIJ006453, CpipJ_CPIJ014619.
Step 17: Decanoyl-[acp] + Malonyl-[acyl-carrier protein] => 3-Oxododecanoyl-[acp]. Decanoyl-[acp] + Malonyl-[acyl-carrier protein] <=> 3-Oxododecanoyl-[acp] + CO2 + Acyl-carrier protein (R04963, EC 2.3.1.179, 2.3.1.85). Catalysed by fatty acid synthase, animal type: CpipJ_CPIJ003494, CpipJ_CPIJ003495, CpipJ_CPIJ005595, CpipJ_CPIJ008367; 3-oxoacyl-[acyl-carrier-protein] synthase II: CpipJ_CPIJ004308.
Step 18: 3-Oxododecanoyl-[acp] <=> (3R)-3-Hydroxydodecanoyl-[acyl-carrier protein]. (3R)-3-Hydroxydodecanoyl-[acyl-carrier protein] + NADP+ <=> 3-Oxododecanoyl-[acp] + NADPH + H+ (R04964, EC 2.3.1.85). Catalysed by fatty acid synthase, animal type: CpipJ_CPIJ003494, CpipJ_CPIJ003495, CpipJ_CPIJ005595, CpipJ_CPIJ008367.
Step 19: (3R)-3-Hydroxydodecanoyl-[acyl-carrier protein] <=> trans-Dodec-2-enoyl-[acp]. (3R)-3-Hydroxydodecanoyl-[acyl-carrier protein] <=> trans-Dodec-2-enoyl-[acp] + H2O (R04965, EC 2.3.1.85). Catalysed by fatty acid synthase, animal type: CpipJ_CPIJ003494, CpipJ_CPIJ003495, CpipJ_CPIJ005595, CpipJ_CPIJ008367.
Step 20: trans-Dodec-2-enoyl-[acp] <=> Dodecanoyl-[acyl-carrier protein]. Dodecanoyl-[acyl-carrier protein] + NADP+ <=> trans-Dodec-2-enoyl-[acp] + NADPH + H+ (R04725, EC 2.3.1.85, 1.3.1.-). Catalysed by fatty acid synthase, animal type: CpipJ_CPIJ003494, CpipJ_CPIJ003495, CpipJ_CPIJ005595, CpipJ_CPIJ008367; mitochondrial enoyl-[acyl-carrier protein] reductase / trans-2-enoyl-CoA reductase: CpipJ_CPIJ006453, CpipJ_CPIJ014619.
Step 21: Dodecanoyl-[acyl-carrier protein] + Malonyl-[acyl-carrier protein] => 3-Oxotetradecanoyl-[acp]. Dodecanoyl-[acyl-carrier protein] + Malonyl-[acyl-carrier protein] <=> 3-Oxotetradecanoyl-[acp] + CO2 + Acyl-carrier protein (R04726, EC 2.3.1.179, 2.3.1.85). Catalysed by fatty acid synthase, animal type: CpipJ_CPIJ003494, CpipJ_CPIJ003495, CpipJ_CPIJ005595, CpipJ_CPIJ008367; 3-oxoacyl-[acyl-carrier-protein] synthase II: CpipJ_CPIJ004308.
Step 22: 3-Oxotetradecanoyl-[acp] <=> (3R)-3-Hydroxytetradecanoyl-[acyl-carrier protein]. (3R)-3-Hydroxytetradecanoyl-[acyl-carrier protein] + NADP+ <=> 3-Oxotetradecanoyl-[acp] + NADPH + H+ (R04566, EC 2.3.1.85). Catalysed by fatty acid synthase, animal type: CpipJ_CPIJ003494, CpipJ_CPIJ003495, CpipJ_CPIJ005595, CpipJ_CPIJ008367.
Step 23: (3R)-3-Hydroxytetradecanoyl-[acyl-carrier protein] <=> trans-Tetradec-2-enoyl-[acp]. (3R)-3-Hydroxytetradecanoyl-[acyl-carrier protein] <=> trans-Tetradec-2-enoyl-[acp] + H2O (R04568, EC 2.3.1.85). Catalysed by fatty acid synthase, animal type: CpipJ_CPIJ003494, CpipJ_CPIJ003495, CpipJ_CPIJ005595, CpipJ_CPIJ008367.
Step 24: trans-Tetradec-2-enoyl-[acp] <=> Tetradecanoyl-[acp]. Tetradecanoyl-[acp] + NADP+ <=> trans-Tetradec-2-enoyl-[acp] + NADPH + H+ (R04967, EC 2.3.1.85, 1.3.1.-). Catalysed by fatty acid synthase, animal type: CpipJ_CPIJ003494, CpipJ_CPIJ003495, CpipJ_CPIJ005595, CpipJ_CPIJ008367; mitochondrial enoyl-[acyl-carrier protein] reductase / trans-2-enoyl-CoA reductase: CpipJ_CPIJ006453, CpipJ_CPIJ014619.
Step 25: Tetradecanoyl-[acp] + Malonyl-[acyl-carrier protein] => 3-Oxohexadecanoyl-[acp]. Tetradecanoyl-[acp] + Malonyl-[acyl-carrier protein] <=> 3-Oxohexadecanoyl-[acp] + CO2 + Acyl-carrier protein (R04968, EC 2.3.1.179, 2.3.1.85). Catalysed by fatty acid synthase, animal type: CpipJ_CPIJ003494, CpipJ_CPIJ003495, CpipJ_CPIJ005595, CpipJ_CPIJ008367; 3-oxoacyl-[acyl-carrier-protein] synthase II: CpipJ_CPIJ004308.
Step 26: 3-Oxohexadecanoyl-[acp] <=> (3R)-3-Hydroxypalmitoyl-[acyl-carrier protein]. (3R)-3-Hydroxypalmitoyl-[acyl-carrier protein] + NADP+ <=> 3-Oxohexadecanoyl-[acp] + NADPH + H+ (R04543, EC 2.3.1.85). Catalysed by fatty acid synthase, animal type: CpipJ_CPIJ003494, CpipJ_CPIJ003495, CpipJ_CPIJ005595, CpipJ_CPIJ008367.
Step 27: (3R)-3-Hydroxypalmitoyl-[acyl-carrier protein] <=> trans-Hexadec-2-enoyl-[acp]. (3R)-3-Hydroxypalmitoyl-[acyl-carrier protein] <=> trans-Hexadec-2-enoyl-[acp] + H2O (R04544, EC 2.3.1.85). Catalysed by fatty acid synthase, animal type: CpipJ_CPIJ003494, CpipJ_CPIJ003495, CpipJ_CPIJ005595, CpipJ_CPIJ008367.
Step 28: trans-Hexadec-2-enoyl-[acp] <=> Hexadecanoyl-[acp]. Hexadecanoyl-[acp] + NADP+ <=> trans-Hexadec-2-enoyl-[acp] + NADPH + H+ (R04970, EC 2.3.1.85, 1.3.1.-). Catalysed by fatty acid synthase, animal type: CpipJ_CPIJ003494, CpipJ_CPIJ003495, CpipJ_CPIJ005595, CpipJ_CPIJ008367; mitochondrial enoyl-[acyl-carrier protein] reductase / trans-2-enoyl-CoA reductase: CpipJ_CPIJ006453, CpipJ_CPIJ014619.

Reaction sequence 2:
Step 1: Acetyl-CoA <=> Malonyl-CoA. ATP + Acetyl-CoA + HCO3- <=> ADP + Orthophosphate + Malonyl-CoA (R00742, EC 6.4.1.2). Catalysed by acetyl-CoA carboxylase / biotin carboxylase 1: CpipJ_CPIJ005524.
Step 2: Malonyl-CoA => Malonyl-[acyl-carrier protein]. Malonyl-CoA + Acyl-carrier protein <=> CoA + Malonyl-[acyl-carrier protein] (R01626, EC 2.3.1.39, 2.3.1.85). Catalysed by [acyl-carrier-protein] S-malonyltransferase: CpipJ_CPIJ014934, CpipJ_CPIJ019349; fatty acid synthase, animal type: CpipJ_CPIJ003494, CpipJ_CPIJ003495, CpipJ_CPIJ005595, CpipJ_CPIJ008367.
Step 3: From the substrate of step 1: Acetyl-CoA => Acetyl-[acyl-carrier protein]. Acetyl-CoA + Acyl-carrier protein <=> CoA + Acetyl-[acyl-carrier protein] (R01624, EC 2.3.1.85). Catalysed by fatty acid synthase, animal type: CpipJ_CPIJ003494, CpipJ_CPIJ003495, CpipJ_CPIJ005595, CpipJ_CPIJ008367.
Step 4: Acetyl-[acyl-carrier protein] + Malonyl-[acyl-carrier protein] => Acetoacetyl-[acp]. Reaction R04355 (CpipJ_CPIJ003494, CpipJ_CPIJ003495, CpipJ_CPIJ005595, CpipJ_CPIJ008367, CpipJ_CPIJ004308), as in step 1 of reaction sequence 1.

Further reactions:
* Hexadecanoic acid => Palmitoyl-CoA. ATP + Hexadecanoic acid + CoA <=> AMP + Palmitoyl-CoA + Diphosphate (R01280, EC 6.2.1.3). Catalysed by long-chain-fatty-acid---CoA ligase: CpipJ_CPIJ011600, CpipJ_CPIJ015739, CpipJ_CPIJ019378; long-chain-fatty-acid---CoA ligase: CpipJ_CPIJ010493.
* Acyl-[acyl-carrier protein] + Malonyl-[acyl-carrier protein] => 3-Oxoacyl-[acyl-carrier protein]. Acyl-[acyl-carrier protein] + Malonyl-[acyl-carrier protein] <=> 3-Oxoacyl-[acyl-carrier protein] + CO2 + Acyl-carrier protein (R02768, EC 2.3.1.179). Catalysed by 3-oxoacyl-[acyl-carrier-protein] synthase II: CpipJ_CPIJ004308.
* trans-2,3-Dehydroacyl-[acyl-carrier protein] <=> Acyl-[acyl-carrier protein]. Acyl-[acyl-carrier protein] + NADP+ <=> trans-2,3-Dehydroacyl-[acyl-carrier protein] + NADPH + H+ (R01404, EC 1.3.1.-). Catalysed by fatty acid synthase, animal type: CpipJ_CPIJ003494, CpipJ_CPIJ003495, CpipJ_CPIJ005595, CpipJ_CPIJ008367; mitochondrial enoyl-[acyl-carrier protein] reductase / trans-2-enoyl-CoA reductase: CpipJ_CPIJ006453, CpipJ_CPIJ014619.
* Hexadecanoyl-[acp] + Malonyl-[acyl-carrier protein] => 3-Oxostearoyl-[acp]. Hexadecanoyl-[acp] + Malonyl-[acyl-carrier protein] <=> 3-Oxostearoyl-[acp] + Acyl-carrier protein + CO2 (R07762, EC 2.3.1.179). Catalysed by 3-oxoacyl-[acyl-carrier-protein] synthase II: CpipJ_CPIJ004308.
* Tetradecanoyl-[acp] => Tetradecanoic acid. Tetradecanoyl-[acp] + H2O <=> Acyl-carrier protein + Tetradecanoic acid (R08159, EC 3.1.2.14). Catalysed by fatty acid synthase, animal type: CpipJ_CPIJ003494, CpipJ_CPIJ003495, CpipJ_CPIJ005595, CpipJ_CPIJ008367.
* Hexadecanoyl-[acp] => Hexadecanoic acid. Hexadecanoyl-[acp] + H2O <=> Acyl-carrier protein + Hexadecanoic acid (R01706, EC 2.3.1.85). Catalysed by fatty acid synthase, animal type: CpipJ_CPIJ003494, CpipJ_CPIJ003495, CpipJ_CPIJ005595, CpipJ_CPIJ008367.
* Malonyl-CoA + Acetyl-CoA => Long-chain fatty acid. Acetyl-CoA + n Malonyl-CoA + 2n NADPH + 2n H+ <=> Long-chain fatty acid + n CO2 + 2n NADP+ + (n+1) CoA + n H2O (R05188, EC 2.3.1.85). Catalysed by fatty acid synthase, animal type: CpipJ_CPIJ003494, CpipJ_CPIJ003495, CpipJ_CPIJ005595, CpipJ_CPIJ008367.
* Long-chain fatty acid => Long-chain acyl-CoA. ATP + Long-chain fatty acid + CoA <=> AMP + Diphosphate + Long-chain acyl-CoA (R00390, EC 6.2.1.3). Catalysed by long-chain-fatty-acid---CoA ligase: CpipJ_CPIJ011600, CpipJ_CPIJ015739, CpipJ_CPIJ019378; long-chain-fatty-acid---CoA ligase: CpipJ_CPIJ010493.
* Malonate => Malonyl-CoA. ATP + Malonate + CoA <=> AMP + Diphosphate + Malonyl-CoA (R12300, EC 6.2.1.76, 6.2.1.-). Catalysed by malonyl-CoA/methylmalonyl-CoA synthetase: CpipJ_CPIJ000791, CpipJ_CPIJ006459.

Other genes on the map:
* CpipJ_CPIJ006168: conserved hypothetical protein [K03955]
* CpipJ_CPIJ001771: 3-oxoacyl-[acyl-carrier-protein] reductase [K13370; EC 1.1.1.62, 1.1.1.239]

This pathway is Fatty acid biosynthesis - Culex quinquefasciatus (southern house mosquito).
KEGG pathway cqu00061
Class: Metabolism > Lipid metabolism

Modules complete in this genome:
* beta-Oxidation, acyl-CoA synthesis (M00086)
* Fatty acid biosynthesis, initiation (M00082)
* Fatty acid biosynthesis, elongation (M00083)
